Chorismate biosynthesis in Bradyrhizobium shewense

Class: Metabolic intermediate biosynthesis. Proteins placed by automatic annotation (unreviewed entries).

Sub-pathway: chorismate from D-erythrose 4-phosphate and phosphoenolpyruvate
Step 1 of 7: 3-deoxy-7-phosphoheptulonate synthase (EC 2.5.1.54). Genes: GA0061098_1006195 (A0A1C3W2B2)
  D-erythrose 4-phosphate + phosphoenolpyruvate + H2O = 7-phospho-2-dehydro-3-deoxy-D-arabino-heptonate + phosphate [RHEA:14717]
Step 2 of 7: 3-dehydroquinate synthase (EC 4.2.3.4). Genes: aroB (GA0061098_102973, A0A1C3XR45)
  7-phospho-2-dehydro-3-deoxy-D-arabino-heptonate = 3-dehydroquinate + phosphate [RHEA:21968]
Step 3 of 7: 3-dehydroquinate dehydratase (EC 4.2.1.10). Genes: aroQ (GA0061098_1006284, A0A1C3W4T3), aroQ (GA0061098_1010179, A0A1C3WXC1), aroQ (GA0061098_101860, A0A1C3XKV9), aroQ (GA0061098_101845, A0A1C3XL42)
  3-dehydroquinate = 3-dehydroshikimate + H2O [RHEA:21096]
Step 4 of 7: shikimate dehydrogenase (NADP(+)) (EC 1.1.1.25). Genes: aroE (GA0061098_1008190, A0A1C3WM55), aroE (GA0061098_101851, A0A1C3XKP8), aroE (GA0061098_101850, A0A1C3XKX0), aroE (GA0061098_1026104, A0A1C3XQD3)
  shikimate + NADP(+) = 3-dehydroshikimate + NADPH + H(+) [RHEA:17737]
Step 5 of 7: shikimate kinase (EC 2.7.1.71). Genes: aroK (GA0061098_102683, A0A1C3XQV8), aroK (GA0061098_102972, A0A1C3XR62)
  shikimate + ATP = 3-phosphoshikimate + ADP + H(+) [RHEA:13121]
Step 6 of 7: 3-phosphoshikimate 1-carboxyvinyltransferase (EC 2.5.1.19). Genes: aroA (GA0061098_1013162, A0A1C3XAE5)
  3-phosphoshikimate + phosphoenolpyruvate = 5-O-(1-carboxyvinyl)-3-phosphoshikimate + phosphate [RHEA:21256]
Step 7 of 7: chorismate synthase (EC 4.2.3.5). Genes: aroC (GA0061098_1018101, A0A1C3XLZ6)
  5-O-(1-carboxyvinyl)-3-phosphoshikimate = chorismate + phosphate [RHEA:21020]
